MapMan bin: RNA processing > pre-mRNA splicing > U12-type-intron-specific minor spliceosome > U11 small nuclear ribonucleoprotein particle (snRNP) > protein factor (U11-35K)
Species: Glycine max
Database: MapMan bin assignment (PLAZA 5.0)
Identifier: 16.2.4.1.1
Parent bin: RNA processing > pre-mRNA splicing > U12-type-intron-specific minor spliceosome > U11 small nuclear ribonucleoprotein particle (snRNP)

Genes assigned to this bin (2):
- LOC100807978 (U11/U12 small nuclear ribonucleoprotein 35 kDa protein)
- LOC100814109 (U11/U12 small nuclear ribonucleoprotein 35 kDa protein)
